Lipoprotein biosynthesis (diacylglyceryl transfer) in Phaeovibrio sulfidiphilus

Class: Protein modification. Proteins placed by automatic annotation (unreviewed entries).

Member: phosphatidylglycerol--prolipoprotein diacylglyceryl transferase (EC 2.5.1.145). Genes: lgt (IHV25_00220, A0A8J6YKC1)
  L-cysteinyl-[prolipoprotein] + a 1,2-diacyl-sn-glycero-3-phospho-(1'-sn-glycerol) = an S-1,2-diacyl-sn-glyceryl-L-cysteinyl-[prolipoprotein] + sn-glycerol 1-phosphate + H(+) [RHEA:56712]
